L-valine biosynthesis in Apostasia shenzhenica

Class: Amino-acid biosynthesis. Proteins placed by automatic annotation (unreviewed entries).

Sub-pathway: L-valine from pyruvate
Step 1 of 4: acetolactate synthase (EC 2.2.1.6). Genes: ALS1 (AXF42_Ash017995, A0A2I0A542), ALS1 (AXF42_Ash006476, A0A2I0AZ71)
  2 pyruvate + H(+) = (2S)-2-acetolactate + CO2 [RHEA:25249]
Step 2 of 4: ketol-acid reductoisomerase (NADP(+)) (EC 1.1.1.86); ketol-acid reductoisomerase [NAD(P)(+)] (EC 1.1.1.383). Genes: AXF42_Ash010723 (A0A2I0A0H8), AHRI (AXF42_Ash021149, A0A2I0A904)
  (2R)-2,3-dihydroxy-3-methylbutanoate + NADP(+) = (2S)-2-acetolactate + NADPH + H(+) [RHEA:22068]
  (2R,3R)-2,3-dihydroxy-3-methylpentanoate + NADP(+) = (S)-2-ethyl-2-hydroxy-3-oxobutanoate + NADPH + H(+) [RHEA:13493]
Step 3 of 4: dihydroxy-acid dehydratase (EC 4.2.1.9). Genes: AXF42_Ash019592 (A0A2I0AV71)
  (2R)-2,3-dihydroxy-3-methylbutanoate = 3-methyl-2-oxobutanoate + H2O [RHEA:24809]
  (2R,3R)-2,3-dihydroxy-3-methylpentanoate = (S)-3-methyl-2-oxopentanoate + H2O [RHEA:27694]

Not placed at a step:
Other members. Genes: AXF42_Ash021148 (A0A2I0A902), AXF42_Ash003373 (A0A2I0BFY9)
